A KEGG organism pathway
Organism: Ectopseudomonas toyotomiensis (Prokaryotes > Bacteria > other Gammaproteobacteria > Ectopseudomonas)
Derived from the reference map by orthology, which does not show that the pathway is active here.

[Interactions and regulation (reference wiring, genes placed by orthology)]
  ptsP activates JWV26_14905 [fruA] by phosphorylation.
  pfkB is linked to beta-D-Fructose 1,6-bisphosphate (relation type not given).
  ptsP activates JWV26_15315 [ptsO] by phosphorylation.
  JWV26_15315 [ptsO] activates ptsN by phosphorylation.
  Nitrogen is linked to ptsN (relation type not given).

[Genes]
  ptsP (JWV26_14895): phosphoenolpyruvate--protein phosphotransferase [K23993; EC 2.7.3.9, 2.7.1.202]
  JWV26_14905: PTS transporter subunit EIIC [K02770; EC 2.7.1.202]
  pfkB (JWV26_14900): 1-phosphofructokinase [K00882; EC 2.7.1.56]
  ptsP (JWV26_08085): phosphoenolpyruvate--protein phosphotransferase [K08484; EC 2.7.3.9]
  JWV26_15315: HPr family phosphocarrier protein [K08485]
  ptsN (JWV26_15325): PTS IIA-like nitrogen regulatory protein PtsN [K02806; EC 2.7.1.-]

The pathway described above: Phosphotransferase system (PTS) - Ectopseudomonas toyotomiensis
KEGG pathway pty02060
Class: Environmental Information Processing > Membrane transport
